CMP-3-deoxy-D-manno-octulosonate biosynthesis in Nitrospira lenta

Class: Nucleotide-sugar biosynthesis. Proteins placed by automatic annotation (unreviewed entries).

Sub-pathway: CMP-3-deoxy-D-manno-octulosonate from 3-deoxy-D-manno-octulosonate and CTP
Step 1 of 1: 3-deoxy-manno-octulosonate cytidylyltransferase (EC 2.7.7.38). Genes: kdsB (NITLEN_50129, A0A330LAG8)
  3-deoxy-alpha-D-manno-oct-2-ulosonate + CTP = CMP-3-deoxy-beta-D-manno-octulosonate + diphosphate [RHEA:23448]
